A KEGG organism pathway
Organism: Stutzerimonas degradans (Prokaryotes > Bacteria > other Gammaproteobacteria > Stutzerimonas)
The steps and any description are KEGG's general ones. This genome's genes are matched to them by orthology.

Interactions and regulation (reference wiring, genes placed by orthology)
Key: -> activation, -| inhibition, => induced expression, =| repressed expression, --- binding, -+- dissociation, ..> indirect effect, -/- lost interaction, ... state change.
GOM96_13600 [qseC]/GOM96_04220 [qseC] -> GOM96_13605 [qseB]/GOM96_04215 [qseB]; GOM96_01655 [kdpE] (phosphorylation)
crp => GOM96_10665 [zur]

Genes
hfq (GOM96_07755): RNA chaperone Hfq [K03666]
GOM96_12960: anthranilate synthase component I [K01657; EC 4.1.3.27]
GOM96_12965: aminodeoxychorismate/anthranilate synthase component II [K01658; EC 4.1.3.27]
GOM96_15835: 3-deoxy-7-phosphoheptulonate synthase [K01626; EC 2.5.1.54]
GOM96_03560: 3-deoxy-7-phosphoheptulonate synthase [K01626; EC 2.5.1.54]
GOM96_04545: 3-deoxy-7-phosphoheptulonate synthase class II [K01626; EC 2.5.1.54]
GOM96_13600: two-component sensor histidine kinase [K07645; EC 2.7.13.3]
GOM96_04220: two-component sensor histidine kinase [K07645; EC 2.7.13.3]
GOM96_13605: response regulator [K07666]
GOM96_04215: response regulator [K07666]
GOM96_01655: response regulator [K07667]
GOM96_12925: extracellular solute-binding protein [K02055]
GOM96_12935: ABC transporter permease subunit [K02053]
GOM96_12930: ABC transporter permease subunit [K02054]
potA (GOM96_12920): polyamine ABC transporter ATP-binding protein [K02052]
GOM96_15700: high-affinity branched-chain amino acid ABC transporter substrate-binding protein [K01999]
GOM96_08480: ABC transporter substrate-binding protein [K01999]
GOM96_01100: ABC transporter substrate-binding protein [K01999]
GOM96_15410: ABC transporter substrate-binding protein [K01999]
livH (GOM96_15695): high-affinity branched-chain amino acid ABC transporter permease LivH [K01997]
GOM96_08495: branched-chain amino acid ABC transporter permease [K01997]
livM (GOM96_15690): high-affinity branched-chain amino acid ABC transporter permease LivM [K01998]
GOM96_08500: branched-chain amino acid ABC transporter permease [K01998]
livG (GOM96_15685): high-affinity branched-chain amino acid ABC transporter ATP-binding protein LivG [K01995]
GOM96_08485: ATP-binding cassette domain-containing protein [K01995]
GOM96_15680: ATP-binding cassette domain-containing protein [K01996]
GOM96_08490: ATP-binding cassette domain-containing protein [K01996]
GOM96_15775: long-chain-fatty-acid--CoA ligase [K01897; EC 6.2.1.3]
GOM96_15780: AMP-binding protein [K01897; EC 6.2.1.3]
GOM96_13625: AMP-binding protein [K01897; EC 6.2.1.3]
crp (GOM96_12980): cAMP-activated global transcriptional regulator CRP [K10914]
GOM96_10665: transcriptional repressor [K09823]
ribA (GOM96_13470): GTP cyclohydrolase II [K01497; EC 3.5.4.25]
ribD (GOM96_13430): bifunctional diaminohydroxyphosphoribosylaminopyrimidine deaminase/5-amino-6-(5-phosphoribosylamino)uracil reductase RibD [K11752; EC 3.5.4.26, 1.1.1.193]
GOM96_14005: EamA-like transporter family protein [K09936]
GOM96_15540: EamA-like transporter family protein [K09936]
adeC (GOM96_12020): AdeC/AdeK/OprM family multidrug efflux complex outer membrane factor [K18139]
GOM96_16660: efflux transporter outer membrane subunit [K18139]
yidC (GOM96_10445): membrane protein insertase YidC [K03217]
secE (GOM96_13105): preprotein translocase subunit SecE [K03073]
secG (GOM96_07055): preprotein translocase subunit SecG [K03075]
secY (GOM96_13270): preprotein translocase subunit SecY [K03076]
yajC (GOM96_16405): preprotein translocase subunit YajC [K03210]
secA (GOM96_06460): preprotein translocase subunit SecA [K03070; EC 7.4.2.8]
ftsY (GOM96_11790): signal recognition particle-docking protein FtsY [K03110]
secB (GOM96_09495): protein-export chaperone SecB [K03071]
GOM96_15290: signal recognition particle protein [K03106; EC 3.6.5.4]

This pathway is Quorum sensing - Stutzerimonas degradans.
KEGG pathway sdeg02024
Class: Cellular Processes > Cellular community - prokaryotes

Quorum sensing (QS) is a regulatory system that allows bacteria to share information about cell density and adjust gene expression accordingly. All QS bacteria produce and release chemical signal molecules called autoinducers (AIs) that increase in concentration as a function of cell density. The most commonly studied AIs belong to one of the following three categories: acylated homoserine lactones, also referred to as AI-1, used by Gram-negative bacteria; peptide signals, used by Gram-positive bacteria; and AI-2, used by both Gram-negative and Gram-positive bacteria. QS can be divided into at least 4 steps: production of AIs by the bacterial cell; release of AIs, either actively or passively, into the surrounding environment; recognition of AIs by specific receptors; and leading to changes in gene regulation once they exceed a threshold concentration. The processes controlled by QS include virulence, competence, conjugation, antibiotic production, motility, sporulation, and biofilm formation.
